Organism: Pseudidiomarina gelatinasegens. Proteins placed by automatic annotation (unreviewed entries).

Sub-pathway: UMP from uracil
Step 1 of 1: uracil phosphoribosyltransferase (EC 2.4.2.9). Genes: upp (EGC76_09415, A0A443YYC0)
  UMP + diphosphate = 5-phospho-alpha-D-ribose 1-diphosphate + uracil [RHEA:13017]

Sub-pathway: UMP from uridine
Step 1 of 1: uridine/cytidine kinase (EC 2.7.1.48). Genes: udk (EGC76_04935, A0A443Z4L7)
  uridine + ATP = UMP + ADP + H(+) [RHEA:16825]
  cytidine + ATP = CMP + ADP + H(+) [RHEA:24674]

Pathway: UMP biosynthesis via salvage pathway (pyrimidine metabolism) in Pseudidiomarina gelatinasegens.
